L-kynurenine degradation in Aquamicrobium defluvii

Class: Amino-acid degradation. Proteins placed by automatic annotation (unreviewed entries).

Sub-pathway: L-alanine and anthranilate from L-kynurenine
Step 1 of 1: kynureninase (EC 3.7.1.3). Genes: kynU (DES43_10364, A0A011VPQ0)
  3-hydroxy-L-kynurenine + H2O = 3-hydroxyanthranilate + L-alanine + H(+) [RHEA:25143]
  L-kynurenine + H2O = anthranilate + L-alanine + H(+) [RHEA:16813]
